Tetrahydrofolate biosynthesis in Sneathiella litorea

Class: Cofactor biosynthesis. Proteins placed by automatic annotation (unreviewed entries).

Sub-pathway: 2-amino-4-hydroxy-6-hydroxymethyl-7,8-dihydropteridine diphosphate from 7,8-dihydroneopterin triphosphate
Step 3 of 4: dihydroneopterin aldolase (EC 4.1.2.25). Genes: folB (GQE98_17495, A0A6L8WBJ4)
  7,8-dihydroneopterin = 6-hydroxymethyl-7,8-dihydropterin + glycolaldehyde [RHEA:10540]

Sub-pathway: 7,8-dihydrofolate from 2-amino-4-hydroxy-6-hydroxymethyl-7,8-dihydropteridine diphosphate and 4-aminobenzoate
Step 1 of 2: dihydropteroate synthase (EC 2.5.1.15). Genes: folP (GQE98_15990, A0A6L8WCJ4)
  (7,8-dihydropterin-6-yl)methyl diphosphate + 4-aminobenzoate = 7,8-dihydropteroate + diphosphate [RHEA:19949]
Step 2 of 2: tetrahydrofolate synthase (EC 6.3.2.17). Genes: GQE98_04115 (A0A6L8W3Z2)
  (6S)-5,6,7,8-tetrahydrofolyl-(gamma-L-Glu)(n) + L-glutamate + ATP = (6S)-5,6,7,8-tetrahydrofolyl-(gamma-L-Glu)(n+1) + ADP + phosphate + H(+) [RHEA:10580]

Sub-pathway: 5,6,7,8-tetrahydrofolate from 7,8-dihydrofolate
Step 1 of 1: dihydrofolate reductase (EC 1.5.1.3). Genes: GQE98_05855 (A0A6L8W506)
  (6S)-5,6,7,8-tetrahydrofolate + NADP(+) = 7,8-dihydrofolate + NADPH + H(+) [RHEA:15009]

Not placed at a step:
Other members. Genes: folK (GQE98_09090, A0A6L8W6M1)
